EMBL GEMs Ornithinibacillus halophilus IBRC M 10683, a genome-scale metabolic model of Ornithinibacillus halophilus IBRC M 10683: subsystems with one or two reactions
The model file names no subsystems; reactions are grouped by the subsystem or pathway that their identifiers have in BiGG, VMH, KEGG or MetaCyc, so a group may be only a fragment of its pathway.

1. Dehydrogluconokinase, EC 2.7.1.13
   ATP + 2 H+ + 2-Dehydro-D-gluconate → ADP + 6-Phospho-2-dehydro-D-gluconate  (cytosol)
2. Phosphogluconate 2 dehydrogenase, EC 1.1.1.43
   NADPH + 6-Phospho-2-dehydro-D-gluconate ⇌ 6-Phospho-D-gluconate + 2 H+ + NADP+  (cytosol)
   Genes: WP_072891215.1
Subsystem: Glycolysis

1. 2 succinyl 6 hydroxy 2 4 cyclohexadiene 1 carboxylate synthase, EC 2.2.1.9, 2.5.1.64, 4.1.1.71
   2-Oxoglutarate + H+ + Isochorismate → 2-Succinyl-6-hydroxy-2,4-cyclohexadiene-1-carboxylate + CO2 + Pyruvate  (cytosol)
   Genes: WP_072891325.1
Subsystem: Ubiquinone and other terpenoid-quinone biosynthesis

1. 3 Hydroxyacyl ACPCoA Transacylase
   (R)-3-Hydroxytetradecanoyl-[acyl-carrier protein] + CoA ⇌ Acyl carrier protein + (R)-3-hydroxytetradecanoyl-coa  (cytosol)
2. 3R  3 Hydroxyacyl CoANADP oxidoreductase, EC 1.1.1.36
   3-Oxotetradecanoyl-CoA + H+ + NADPH ⇌ NADP+ + (R)-3-hydroxytetradecanoyl-coa  (cytosol)
   Genes: WP_072887071.1
Subsystem: PHAs Metabolism

1. 3-oxoadipyl-CoA thiolase, EC 2.3.1.174
   CoA + 3-Oxoadipyl-CoA → Acetyl-CoA + Succinyl-CoA  (cytosol)
   Genes: WP_072889477.1 or WP_072889657.1
Subsystem: Benzoate degradation

1. 4-Aminobutyraldehyde:NAD+ oxidoreductase, EC 1.2.1.3
   4-Aminobutanal + H2O + NADP+ → 4-Aminobutanoate + 2 H+ + NADPH  (cytosol)
   Genes: WP_072888955.1
Subsystem: Urea cycle and metabolism of amino groups

1. Acetolactate decarboxylase, EC 4.1.1.5
   (S)-2-Acetolactate + H+ → CO2 + R Acetoin  (cytosol)
Subsystem: Carbohydrate Metabolism

1. Acetyl-CoA synthase (propionate), EC 6.2.1.17
   ATP + CoA + Propionate (n-C3:0) → AMP + Propanoyl-CoA + Diphosphate  (cytosol)
   Genes: WP_072891765.1 or WP_084063356.1
2. Propionyl-CoA carboxylase, EC 6.4.1.3
   ATP + Bicarbonate + Propanoyl-CoA → ADP + H+ + (S)-Methylmalonyl-CoA + Phosphate  (cytosol)
   Genes: WP_072887191.1 or WP_072887492.1
Subsystem: Propanoate metabolism

1. Acetoin dehydrogenase
   CoA + NAD+ + R Acetoin → Acetaldehyde + Acetyl-CoA + H+ + NADH  (cytosol)
   Genes: WP_072888434.1 and WP_072888436.1 and WP_072888438.1
Subsystem: Alternate Carbon, Butanediol Metabolism

1. Adenylate kinase (d form)
   DAMP + DATP ⇌ 2 DADP  (cytosol)
   Genes: WP_072889975.1
Subsystem: Nucleotides

1. 4 amino 5 hydroxymethyl 2 methylpyrimidine synthetase
   5-amino-1-(5-phospho-D-ribosyl)imidazole + 2 H+ → 4-Amino-5-hydroxymethyl-2-methylpyrimidine + Glycolaldehyde + Phosphate  (cytosol)
Subsystem: Thiamine metabolism

1. Phosphoribosylaminoimidazole carboxylase  ATP dependent
   5-amino-1-(5-phospho-D-ribosyl)imidazole + ATP + CO2 + H2O → 5-amino-1-(5-phospho-D-ribosyl)imidazole-4-carboxylate + ADP + 2 H+ + Phosphate  (cytosol)
   Genes: WP_072888545.1 and WP_072888547.1
Subsystem: Purine metabolism (De novo)

1. D-alanine transaminase, EC 2.6.1.21
   2-Oxoglutarate + D-Alanine ⇌ D-Glutamate + Pyruvate  (cytosol)
   Genes: WP_072891731.1
Subsystem: Stickland Reaction

1. Aldehyde dehydrogenase  formaldehyde  NAD, EC 1.2.1.46
   Formaldehyde + H2O + NAD+ → Formate + 2 H+ + NADH  (cytosol)
   Genes: WP_072889481.1
Subsystem: Redox Metabolism

1. Aminoacetaldehyde oxidation
   Aminoacetaldehyde + H2O + NAD+ → Glycine + 2 H+ + NADH  (cytosol)
   Genes: WP_072888955.1
2. Metanesulfonate reductase  NADPH2, EC 1.8.2.2
   3 H2O + 3 NADP+ + Methanethiol ⇌ 4 H+ + Methanesulfonate + 3 NADPH  (cytosol)
Subsystem: Sulfur metabolism

1. Amylose hydrolysis by alpha-1,4-amylase
   199 H2O + Amylose (n=300 repeat units, alpha-1,4-glc) → 100 D-Glucose + 100 Maltose  (extracellular space)
   Genes: WP_072890460.1
Subsystem: Starch metabolism

1. B alanine pyruvate aminotransferase, EC 2.6.1.18
   Beta-Alanine + Pyruvate ⇌ L-Alanine + Malonate semialdehyde  (cytosol)
Subsystem: beta-Alanine metabolism

1. L-arginine transport via ABC system, EC 3.6.3.21
   ATP [cytosol] + H2O [cytosol] + L-Arginine [extracellular space] → ADP [cytosol] + L-Arginine [cytosol] + H+ [cytosol] + Phosphate [cytosol]
   Genes: WP_072889847.1 and WP_072889849.1 and WP_072889935.1
2. L-threonine transport via ABC system
   ATP [cytosol] + H2O [cytosol] + L-Threonine [extracellular space] → ADP [cytosol] + H+ [cytosol] + Phosphate [cytosol] + L-Threonine [cytosol]
Subsystem: ATP-driven transport

1. Betaine-aldehyde dehydrogenase, EC 1.2.1.8
   Betaine aldehyde + H2O + NADP+ → Glycine betaine + 2 H+ + NADPH  (cytosol)
   Genes: WP_072889481.1 or WP_072891942.1
2. CHOLINE-SULFATASE-RXN, EC 3.1.6.6
   H2O + Choline sulfate → Choline + H+ + Sulfate  (cytosol)
   Genes: WP_072887615.1
Subsystem: Alternate Carbon and Nitrogen source, Amines and Polyamines Metabolism

1. Benzaldehyde dehydrogenase, EC 1.2.1.29
   H2O + NAD+ + Benzaldehyde → 2 H+ + NADH + Benzoate  (cytosol)
   Genes: WP_072891861.1
2. VNDH 2, EC 1.2.1.64
   H2O + NAD+ + 4-Hydroxybenzaldehyde → 4-Hydroxybenzoate + 2 H+ + NADH  (cytosol)
   Genes: WP_072891861.1
Subsystem: Aromatic Compound degradation

1. Catechol 2 3 dioxygenase, EC 1.13.11.2
   O2 + Catechol → 2-Hydroxymuconate semialdehyde  (cytosol)
   Genes: WP_072891240.1
2. 2 hydroxymuconic semi aldehyde, EC 3.7.1.9
   H2O + 2-Hydroxymuconate semialdehyde → Formate + 2 H+ + 2-Oxopent-4-enoate  (cytosol)
   Genes: WP_072892053.1
Subsystem: Aromatic Compounds Degradation, Toluene Pathway

1. Choline dehydrogenase, EC 1.1.1.1
   Choline + NAD+ → Betaine aldehyde + H+ + NADH  (cytosol)
2. D amino acid oxidase, EC 1.4.3.3
   D-Alanine + H2O + O2 → Hydrogen peroxide + Ammonium + Pyruvate  (cytosol)
   Genes: WP_072891272.1
Subsystem: Other Amino Acid Metabolism

1. Dihydroneopterin aldolase
   Dihydroneopterin → Glycolaldehyde + 2 Amino 4 hydroxy 6 hydroxymethyl 7 8 dihydropteridine  (cytosol)
   Genes: WP_072891151.1
2. Dihydropteroate synthase
   4-Aminobenzoate + 2 Amino 4 hydroxy 6 hydroxymethyl 7 8 dihydropteridine → Dihydropteroate + H2O  (cytosol)
   Genes: WP_072891152.1
Subsystem: Folate biosynthesis

1. GTP cyclohydrolase II
   GTP + 3 H2O → Formate + 2 H+ + Diphosphate + 2 5 Diamino 6 hydroxy 4 5 phosphoribosylamino pyrimidine  (cytosol)
   Genes: WP_072888098.1
2. Diaminohydroxyphosphoribosylaminopyrimidine deaminase
   H+ + H2O + 2 5 Diamino 6 hydroxy 4 5 phosphoribosylamino pyrimidine → 5-Amino-6-(5'-phosphoribosylamino)uracil + Ammonium  (cytosol)
   Genes: WP_072888100.1
Subsystem: Riboflavin metabolism

1. Fatty acid synthase  n C181
   4 H+ + Hexadecanoate (n-C16:0) + Malonyl-CoA + 3 NADPH + O2 → CO2 + CoA + 3 H2O + 3 NADP+ + Octadecenoate (n-C18:1)  (cytosol)
2. FAO10
   ATP + 9 CoA + 7 FAD + 8 H2O + 8 NAD+ + Octadecenoate (n-C18:1) → 9 Acetyl-CoA + AMP + 7 FADH2 + 8 H+ + 8 NADH + Diphosphate  (cytosol)
Subsystem: Fatty Acid Metabolism

1. D Fructose 1 phosphate D glyceraldehyde 3 phosphate lyase, EC 4.1.2.13
   D-Fructose 1-phosphate ⇌ Dihydroxyacetone phosphate + D-Glyceraldehyde  (cytosol)
   Genes: WP_072891609.1
2. D sorbitol dehydrogenase  D fructose producing, EC 1.1.1.15
   NAD+ + D-Sorbitol → D-Fructose + H+ + NADH  (cytosol)
   Genes: WP_072890622.1
Subsystem: Fructose and mannose metabolism

1. FMN dependent monooxygenase  hexanesulfonate
   O2 + Flavin mononucleotide reduced + Hexanesulfonate → FMN + H+ + H2O + Sulfite + Hexanal  (cytosol)
Subsystem: Phosphate and sulfur

1. Quinon:iron(III) oxidoreductase
   2 Fe3+ [extracellular space] + Ubiquinol [cytosol] → 2 Fe2+ [extracellular space] + 2 H+ [extracellular space] + Ubiquinone [cytosol]
Subsystem: Energy Metabolism

1. Glycine cleavage complex, EC 2.1.2.10
   5,6,7,8-Tetrahydrofolate + S Aminomethyldihydrolipoylprotein → 5,10-Methylenetetrahydrofolate + Ammonium + Dihydrolipolprotein  (cytosol)
   Genes: WP_072887584.1 or (WP_072887584.1 and WP_072891186.1)
Subsystem: One carbon pool by folate

1. Beta-glucuronidase (tryptophanyl)
   H2O + Tryptophanyl-beta-D-glucuronide → D-Glucuronate + H+ + L-Tryptophan  (cytosol)
2. Glucuronosyltransferase (tryptophanyl)
   L-Tryptophan + UDP-D-glucuronate ⇌ UDP + Tryptophanyl-beta-D-glucuronide  (cytosol)
Subsystem: Galactose metabolism

1. Glycogen hydrolysis by samylases
   1124 H2O + Glycogen (n=1500 repeat units) (glc alpha 1,4/6 glc) → 750 D-Glucose + 375 Maltose  (extracellular space)
   Genes: WP_072890460.1
Subsystem: Glycogen Metabolism

1. Glyoxalase I; Ni-dependent, EC 4.4.1.5
   (R)-S-Lactoylglutathione ⇌ Reduced glutathione + Methylglyoxal  (cytosol)
Subsystem: Calvin cycle/Pentose phosphate pathway

1. Glutathione peridoxase, EC 1.11.1.9
   2 Reduced glutathione + Hydrogen peroxide → Oxidized glutathione + 2 H2O  (cytosol)
   Genes: WP_072889275.1
Subsystem: Glutathione metabolism

1. 2-hydroxyhepta-2,4-diene-1,7-dioate isomerase
   2-Hydroxyhepta-2-4-dienedioate ⇌ 2-Oxohept-3-ene-1,7-dioate  (cytosol)
   Genes: WP_072891245.1
Subsystem: Tyrosine metabolism

1. Hydroxymethylglutaryl-CoA lyase, EC 4.1.3.4
   Hydroxymethylglutaryl CoA → Acetoacetate + Acetyl-CoA  (cytosol)
   Genes: WP_072891363.1
Subsystem: Terpenoid backbone biosynthesis

1. Potassium transport out via proton antiport
   Potassium [cytosol] + H+ [extracellular space] → H+ [cytosol] + Potassium [extracellular space]
   Genes: WP_072887120.1 or WP_072887833.1 or WP_072887835.1 or WP_072887839.1 or WP_072887841.1 or WP_072887843.1
Subsystem: Channel-type facilitator

1. Lactate dehydrogenase
   Menaquinol 8 + 2 Pyruvate + Dihydrolipoyl carrier protein LarG ⇌ 2 D-Lactate + Menaquinone 8 + Lipoyl carrier protein LarG  (cytosol)
Subsystem: Anaplerotic Pathway

1. Alpha glucosidase, EC 3.2.1.20
   H2O + Maltose → 2 D-Glucose  (cytosol)
   Genes: WP_072889223.1 or WP_072891308.1
2. Maltose phosphorylase, EC 2.4.1.8
   Maltose + Phosphate → D-Glucose + Beta D Glucose 1 phosphate  (cytosol)
   Genes: WP_072889219.1
Subsystem: Starch and sucrose metabolism

1. Myo Inositol 1 phosphate synthase, EC 5.5.1.4
   D-Glucose 6-phosphate → 1D-myo-Inositol 1-phosphate  (cytosol)
   Genes: WP_072888659.1
Subsystem: Inositol phosphate metabolism

1. Methylmalonate-semialdehyde dehydrogenase (propanol), EC 1.2.1.87
   CoA + NAD+ + Propanal ⇌ H+ + NADH + Propanoyl-CoA  (cytosol)
Subsystem: 1 2 Propanediol Catabolism

1. Nicotinate-mononucleotide adenylyltransferase, EC 6.3.5.1
   ATP + Deamino-NAD+ + L-Glutamine + H2O → AMP + L-Glutamate + H+ + NAD+ + Diphosphate  (cytosol)
   Genes: WP_072887750.1
2. Purine nucleoside phosphorylase, EC 2.4.2.1
   Phosphate + N Ribosylnicotinamide C11H15N2O5 ⇌ H+ + Nicotinamide + Alpha-D-Ribose 1-phosphate  (cytosol)
   Genes: WP_072887460.1 or WP_072892038.1
Subsystem: NAD Metabolism

1. Nucleoside-triphosphatase (ATP), EC 3.6.4.9
   ATP + H2O → ADP + H+ + Phosphate  (cytosol)
   Genes: WP_072886858.1 or WP_072887883.1 or WP_072890175.1 or WP_072891156.1
2. ATP maintenance requirement, EC 3.6.1.15, 3.6.1.3, 3.6.1.5
   ATP + H2O → ADP + H+ + Phosphate  (cytosol)
   Genes: none (spontaneous)
Subsystem: Biomass and maintenance functions

1. Pyruvate carboxylase, EC 6.4.1.1
   ATP + Bicarbonate + Pyruvate → ADP + H+ + Oxaloacetate + Phosphate  (cytosol)
   Genes: WP_072886721.1 or WP_072889661.1 or (WP_072887175.1 and WP_072889661.1)
2. Pyruvate dehydrogenase (dihydrolipoamide dehydrogenase) reversible, EC 1.8.1.4
   NAD+ + Dihydrolipoamide → H+ + NADH + Lipoamide  (cytosol)
   Genes: WP_072890549.1
Subsystem: TCA cycle

1. Pyruvate dehydrogenase (lipoamide), EC 1.2.4.1
   H+ + Pyruvate + Lipoamide → CO2 + S-Acetyldihydrolipoamide  (cytosol)
2. Pyruvate dehydrogenase (dihydrolipoamide) reversible, EC 2.3.1.12
   CoA + S-Acetyldihydrolipoamide ⇌ Acetyl-CoA + Dihydrolipoamide  (cytosol)
Subsystem: Gluconeogenesis

1. Pyridoxine oxidase, EC 1.4.3.5
   O2 + Pyridoxine → Hydrogen peroxide + Pyridoxal  (cytosol)
Subsystem: Vitamin B6 metabolism

1. D sorbitol transport in via proton symport
   H+ [extracellular space] + D-Sorbitol [extracellular space] → H+ [cytosol] + D-Sorbitol [cytosol]
   Genes: WP_072891639.1
Subsystem: Secondary transporters

1. Sucrose phosphate synthase, EC 2.4.1.14
   D-Fructose 6-phosphate + UDPglucose → H+ + Sucrose 6-phosphate + UDP  (cytosol)
2. Sucrose-phosphate phosphatase, EC 3.1.3.24
   H2O + Sucrose 6-phosphate → Phosphate + Sucrose  (cytosol)
Subsystem: Glycogen and sucrose metabolism

1. Serine-pyruvate aminotransferase, EC 2.6.1.51
   Pyruvate + L-Serine ⇌ L-Alanine + Hydroxypyruvate  (cytosol)
   Genes: WP_072890314.1
Subsystem: Alanine, aspartate and glutamate metabolism

1. Succinyl-coA reductase (NADPH), EC 1.2.1.76
   H+ + NADPH + Succinyl-CoA ⇌ CoA + NADP+ + Succinic semialdehyde  (cytosol)
   Genes: WP_072888641.1
Subsystem: Oxidoreduction of electron transfer metabolites

1. Succinate transport via ABC system
   ATP [cytosol] + H2O [cytosol] + Succinate [extracellular space] → ADP [cytosol] + H+ [cytosol] + Phosphate [cytosol] + Succinate [cytosol]
   Genes: WP_072890221.1
Subsystem: SUCC transport

1. DTDP-4-dehydrorhamnose reductase, EC 1.1.1.133
   DTDP-L-rhamnose + NADP+ ⇌ DTDP-4-dehydro-6-deoxy-L-mannose + H+ + NADPH  (cytosol)
   Genes: WP_072889625.1
Subsystem: Lipopolysaccharide biosynthesis

1. Hydrogen peroxide reductase (thioredoxin), EC 1.11.1.16
   Hydrogen peroxide + Reduced thioredoxin → 2 H2O + Oxidized thioredoxin  (cytosol)
   Genes: (WP_072890567.1 and WP_072890912.1) or (WP_072891083.1 and WP_072891417.1) or (WP_072891417.1 and WP_072891791.1)
Subsystem: Cofactor and Prosthetic Group Metabolism

1. L-allo-Threonine Aldolase, EC 4.1.2.5
   L-Allo-threonine → Acetaldehyde + Glycine  (cytosol)
   Genes: WP_072888785.1
2. Threonine aldolase, EC 4.1.2.5
   L-Threonine → Acetaldehyde + Glycine  (cytosol)
   Genes: WP_072888785.1
Subsystem: Glycine, serine, alanine, and threonine metabolism

1. Tryptophan transaminase, EC 2.6.1.27
   2-Oxoglutarate + L-Tryptophan ⇌ L-Glutamate + Indolepyruvate  (cytosol)
   Genes: WP_072890090.1
Subsystem: Tryptophan metabolism